# Chromatin organisation > nucleosome remodeling > SWR1 chromatin remodeling complex > component SWC6

Organism: Capsicum annuum
Source: MapMan bin assignment (PLAZA 5.0)

Genes assigned to this bin (1):
- CAN.G354.39

Identifier: 12.4.4.3
Parent bin: Chromatin organisation > nucleosome remodeling > SWR1 chromatin remodeling complex
